Organism: Rattus norvegicus (translated from human by orthology)

Regulation collected from pathway and interaction resources:
1. Ston2 (Stonin-2) activates [this gene product] [HINT, HPRD, SIGNOR, SPIKE; PMID 11381094, 11454741, 26903854, 17145710]
2. Sv2a (Synaptic vesicle glycoprotein 2A) activates [this gene product] [CA1, Cui2007, HINT, SIGNOR, Wang; PMID 8910372, 25673844, 26903854]
3. Rims1 activates [this gene product] [CA1, Cui2007, HPRD, Wang; PMID 11438518, 11438520]
4. A6JEC7 acts on [this gene product] [Cellinker; PMID 28298427]
5. Camk2a activates [this gene product] [CA1, Cui2007, Wang; PMID 9016342]
6. Nr3c1 inhibits [this gene product] [HPRD, Wang; PMID 16143103]
7. Snap91 activates [this gene product] [SIGNOR; PMID 26903854]
8. Signalling regulators without a cited paper, each activates [this gene product]: A0A8I6A5V4, Pou1f1, Rab3a, Slc17a7, Slc18a2 [Wang]
9. Pou1f1 (Pituitary-specific positive transcription factor 1) induces transcription of [this gene product] [ExTRI, GEREDB, NTNU.Curated; PMID 19608642]
10. Phosphorylation at Thr112 by Prkca [PhosphoSite]; Csnk2a1 [PhosphoSite]; Camk2a [PhosphoSite]
11. Binding partners, no direction known: Ap2s1 [CA1, Cui2007, Wang; PMID 8087843]; Cacna1a [CA1, Cui2007, HPRD, Wang; PMID 9593683, 9303303]; Cacnb3 [HPRD, SPIKE; PMID 16525042, 17145710]; Cacnb4 [HPRD, Lit-BM-17, SPIKE; PMID 16525042, 17145710]; Dvl1 [SPIKE; PMID 17212654]; Fgf1 [HINT, HPRD; PMID 11432880, 20220137]; Golm1 [HPRD, SPIKE; PMID 16169070]; Ikbkg [InnateDB, IntAct, Lit-BM-17; PMID 20098747]; [this gene product] [HINT, HPRD; PMID 11243866, 17956130, 8901523]; Zdhhc17 [HPRD, SPIKE; PMID 15603740, 17145710]

Target: Syt1
Identifier: P21707
Protein name: Synaptotagmin-1